A KEGG organism pathway
Organism: Mycolicibacillus koreensis (Prokaryotes > Bacteria > Actinomycetota > Mycolicibacillus)
Derived from the reference map by orthology, which does not show that the pathway is active here.

Reactions:
Obtusifoliol => 4alpha-Methyl-5alpha-ergosta-8,14,24(28)-trien-3beta-ol. Obtusifoliol + 3 [Reduced NADPH---hemoprotein reductase] + 3 Oxygen <=> 4alpha-Methyl-5alpha-ergosta-8,14,24(28)-trien-3beta-ol + Formate + 3 [Oxidized NADPH---hemoprotein reductase] + 4 H2O (R05731, EC 1.14.14.154). Catalysed by sterol 14alpha-demethylase: cyp51 (MKOR_36980).
Lanosterol => 4,4-Dimethyl-5alpha-cholesta-8,14,24-trien-3beta-ol. Lanosterol + 3 [Reduced NADPH---hemoprotein reductase] + 3 Oxygen <=> 4,4-Dimethyl-5alpha-cholesta-8,14,24-trien-3beta-ol + Formate + 3 [Oxidized NADPH---hemoprotein reductase] + 4 H2O (R05640, EC 1.14.14.154). Catalysed by sterol 14alpha-demethylase: cyp51.
Lanosterol => 4,4-Dimethyl-5alpha-cholesta-8,14,24-trien-3beta-ol. Lanosterol + 6 Reduced ferredoxin + 6 H+ + 3 Oxygen <=> 4,4-Dimethyl-5alpha-cholesta-8,14,24-trien-3beta-ol + Formate + 6 Oxidized ferredoxin + 4 H2O (R12323, EC 1.14.15.36). Catalysed by sterol 14alpha-demethylase: cyp51.

Name of this pathway: Steroid biosynthesis - Mycolicibacillus koreensis
KEGG pathway mkr00100
Class: Metabolism > Lipid metabolism
